Organism: Asparagus officinalis
Source: MapMan bin assignment (PLAZA 5.0)

Genes assigned to this bin (1):
- evm.TU.AsparagusV1_07.1744.V1.1

MapMan bin: Protein modification > lipidation > glycophosphatidylinositol (GPI) anchor addition > GPI transamidase complex > component GAA1
Identifier: 18.3.4.2.5
Parent bin: Protein modification > lipidation > glycophosphatidylinositol (GPI) anchor addition > GPI transamidase complex
